AGORA2 Lachnospiraceae nov ERR1022389: Aminosugar metabolism
Organism: Lachnospiraceae nov ERR1022389
14 reactions and 19 genes.
Reactions are grouped by the subsystem they have in other AGORA2 strains.

1. N-Acetylglucosamine-6-Phosphate Deacetylase (AGDC), EC 3.5.1.25
   N-acetyl-D-glucosamine 6-phosphate(2-) + H2O => Acetate + D-Glucosamine 6-phosphate  (cytoplasm)
   Genes: ERR1022389.contigs.RAST.CDS.3235

2. Glucosamine-6-Phosphate Deaminase (G6PDA), EC 3.5.99.6
   D-Glucosamine 6-phosphate + H2O => D-Fructose 6-phosphate + Ammonium  (cytoplasm)
   Genes: ERR1022389.contigs.RAST.CDS.3234

3. Glutamine-Fructose-6-Phosphate Transaminase (GF6PTA), EC 2.6.1.16
   D-Fructose 6-phosphate + L-glutamine => D-Glucosamine 6-phosphate + L-glutamate  (cytoplasm)
   Genes: ERR1022389.contigs.RAST.CDS.780 or ERR1022389.contigs.RAST.CDS.3126

4. Hexosaminidase (AHEXASE3), EC 3.2.1.52
   N,N-diacetylchitobiose + H2O <=> 2 N-acetyl-D-glucosamine  (cytoplasm)
   Genes: ERR1022389.contigs.RAST.CDS.402 or ERR1022389.contigs.RAST.CDS.2545

5. N-Acetylglucosamine 2-Epimerase (ACGAM2E), EC 5.1.3.8
   N-acetyl-D-glucosamine <=> N-acetyl-D-mannosamine  (cytoplasm)
   Genes: ERR1022389.contigs.RAST.CDS.4814

6. N-acetylneuraminate synthase (ACNAMS), EC 2.5.1.56, 4.1.3.19
   N-acetyl-D-mannosamine + H2O + Phosphoenolpyruvate => N-acetylneuraminate + phosphate  (cytoplasm)
   Genes: ERR1022389.contigs.RAST.CDS.3155

7. CMP Sialic Acid Synthase (CMPSAS), EC 2.7.7.43
   N-acetylneuraminate + CTP => CMP-N-acetyl-beta-neuraminate(2-) + Diphosphate  (cytoplasm)
   Genes: ERR1022389.contigs.RAST.CDS.3159 or ERR1022389.contigs.RAST.CDS.1951

8. UDP-N-acetyl-D-glucosamine 2-epimerase (Hydrolysis) (UAG2EMA), EC 3.2.1.183, 5.1.3.14, 5.1.3.7
   H2O + UDP-N-acetyl-alpha-D-glucosamine(2-) <=> N-acetyl-D-mannosamine + H+ + UDP  (cytoplasm)
   Genes: ERR1022389.contigs.RAST.CDS.777

9. UDP-N-Acetylglucosamine Diphosphorylase (UAGDP), EC 2.7.7.23
   N-Acetyl-D-glucosamine 1-phosphate + H+ + UTP => Diphosphate + UDP-N-acetyl-alpha-D-glucosamine(2-)  (cytoplasm)
   Genes: (ERR1022389.contigs.RAST.CDS.2460 and unknown gene) or ERR1022389.contigs.RAST.CDS.1760

10. UDP-N-acetylglucosamine 2-epimerase (UAG2E), EC 5.1.3.14
   UDP-N-acetyl-alpha-D-glucosamine(2-) <=> UDP-N-acetyl-D-mannosamine  (cytoplasm)
   Genes: ERR1022389.contigs.RAST.CDS.777

11. beta-1,4-N-acetylmannosaminyltransferase (UACMAMAT), EC 2.4.1.187
   UDP-N-acetyl-D-mannosamine + Undecaprenyl diphospho N-acetyl-glucosamine <=> N-Acetyl-beta-D-mannosaminyl-1,4-N-acetyl-D- glucosaminyldiphosphoundecaprenol + H+ + UDP  (cytoplasm)

12. UDP-N-Acetylglucosamine 4-Epimerase (UAG4E), EC 5.1.3.7
   UDP-N-acetyl-alpha-D-glucosamine(2-) <=> UDP-N-acetyl-D-galactosamine(2-)  (cytoplasm)
   Genes: ERR1022389.contigs.RAST.CDS.1759

13. UDP-N-acetylglucosamine 1-carboxyvinyltransferase (EC 2.5.1.7) (UAGCVT_r)
   Phosphoenolpyruvate + UDP-N-acetyl-alpha-D-glucosamine(2-) <=> phosphate + UDP-N-acetyl-3-O-(1-carboxyvinyl)-D-glucosamine  (cytoplasm)
   Genes: ERR1022389.contigs.RAST.CDS.3429 or ERR1022389.contigs.RAST.CDS.432 or ERR1022389.contigs.RAST.CDS.1727

14. UDPgalactopyranose mutase (UDPGALM), EC 5.4.99.9
   UDP-D-galactose(2-) => UDP-D-galacto-1,4-furanose  (cytoplasm)
   Genes: ERR1022389.contigs.RAST.CDS.3692 or ERR1022389.contigs.RAST.CDS.4403

Genes: ERR1022389.contigs.RAST.CDS.4814, ERR1022389.contigs.RAST.CDS.3155, ERR1022389.contigs.RAST.CDS.3235, ERR1022389.contigs.RAST.CDS.402, ERR1022389.contigs.RAST.CDS.2545, ERR1022389.contigs.RAST.CDS.3159, ERR1022389.contigs.RAST.CDS.1951, ERR1022389.contigs.RAST.CDS.3234, ERR1022389.contigs.RAST.CDS.780, ERR1022389.contigs.RAST.CDS.3126, ERR1022389.contigs.RAST.CDS.777, ERR1022389.contigs.RAST.CDS.1759, ERR1022389.contigs.RAST.CDS.3429, ERR1022389.contigs.RAST.CDS.432, ERR1022389.contigs.RAST.CDS.1727, ERR1022389.contigs.RAST.CDS.2460, ERR1022389.contigs.RAST.CDS.1760, ERR1022389.contigs.RAST.CDS.3692, ERR1022389.contigs.RAST.CDS.4403